Organism: Pseudidiomarina aquimaris. Proteins placed by automatic annotation (unreviewed entries).

Sub-pathway: L-threonine from L-aspartate
Step 1 of 5: aspartate kinase (EC 2.7.2.4); homoserine dehydrogenase (EC 1.1.1.3). Genes: CWE21_11380 (A0A432XCI3)
  L-aspartate + ATP = 4-phospho-L-aspartate + ADP [RHEA:23776]
  L-homoserine + NAD(+) = L-aspartate 4-semialdehyde + NADH + H(+) [RHEA:15757]
  L-homoserine + NADP(+) = L-aspartate 4-semialdehyde + NADPH + H(+) [RHEA:15761]
Step 2 of 5: aspartate-semialdehyde dehydrogenase (EC 1.2.1.11). Genes: asd (CWE21_07640, A0A432XG24)
  L-aspartate 4-semialdehyde + phosphate + NADP(+) = 4-phospho-L-aspartate + NADPH + H(+) [RHEA:24284]
Step 3 of 5: homoserine dehydrogenase (EC 1.1.1.3). Genes: CWE21_06645 (A0A432XHI6)
  L-homoserine + NAD(+) = L-aspartate 4-semialdehyde + NADH + H(+) [RHEA:15757]
  L-homoserine + NADP(+) = L-aspartate 4-semialdehyde + NADPH + H(+) [RHEA:15761]

Pathway: L-threonine biosynthesis (amino-acid biosynthesis) in Pseudidiomarina aquimaris.
